Solute transport > porins > outer membrane porin (OEP40)
Davidia involucrata, MapMan bin assignment (PLAZA 5.0)

Identifier: 24.4.6
Parent bin: Solute transport > porins

Genes assigned to this bin (4):
Dinv25193, Dinv43930, Dinv24084, Dinv14286
